Organism: Bordetella ansorpii. Proteins placed by automatic annotation (unreviewed entries).

Member: glucosamine-1-phosphate N-acetyltransferase (EC 2.3.1.157); UDP-N-acetylglucosamine diphosphorylase (EC 2.7.7.23). Genes: glmU (SAMEA3906486_00896, A0A157S7B2)
  alpha-D-glucosamine 1-phosphate + acetyl-CoA = N-acetyl-alpha-D-glucosamine 1-phosphate + CoA + H(+) [RHEA:13725]
  N-acetyl-alpha-D-glucosamine 1-phosphate + UTP + H(+) = UDP-N-acetyl-alpha-D-glucosamine + diphosphate [RHEA:13509]
Member: UDP-3-O-(3-hydroxymyristoyl)glucosamine N-acyltransferase (EC 2.3.1.191). Genes: lpxD (SAMEA3906486_03387, A0A157SLW9)
  a UDP-3-O-[(3R)-3-hydroxyacyl]-alpha-D-glucosamine + a (3R)-hydroxyacyl-[ACP] = a UDP-2-N,3-O-bis[(3R)-3-hydroxyacyl]-alpha-D-glucosamine + holo-[ACP] + H(+) [RHEA:53836]
Member: lipid-A-disaccharide synthase (EC 2.4.1.182). Genes: lpxB (SAMEA3906486_03383, A0A157SL85)
  a lipid X + a UDP-2-N,3-O-bis[(3R)-3-hydroxyacyl]-alpha-D-glucosamine = a lipid A disaccharide + UDP + H(+) [RHEA:67828]

Pathway: LPS lipid A biosynthesis (bacterial outer membrane biogenesis) in Bordetella ansorpii.
